# RNA biosynthesis > transcriptional regulation > transcriptional repression > LEUNIG-SEUSS repressor complex

Organism: Beta vulgaris subsp. vulgaris
Source: MapMan bin assignment (MapMan store resource 534)

RNA biosynthesis > transcriptional regulation > transcriptional repression > LEUNIG-SEUSS repressor complex > component LUG/LUH (4):
- bv2_043470_mpia
- bv7_167480_hucm
- bv8_183000_wsix
- bv8_195540_xqtd

RNA biosynthesis > transcriptional regulation > transcriptional repression > LEUNIG-SEUSS repressor complex > adapter component SEU/SLK (4):
bv3_066470_ctjq, bv5_101060_ctfa, bv5_101070_agyo, bv1_021600_huds

Identifier: 15.5.51.6
Parent bin: RNA biosynthesis > transcriptional regulation > transcriptional repression
Child terms with annotated genes: RNA biosynthesis > transcriptional regulation > transcriptional repression > LEUNIG-SEUSS repressor complex > component LUG/LUH (4); RNA biosynthesis > transcriptional regulation > transcriptional repression > LEUNIG-SEUSS repressor complex > adapter component SEU/SLK (4)
